Pentose phosphate pathway in Ramlibacter lithotrophicus

Class: Carbohydrate degradation. Proteins placed by automatic annotation (unreviewed entries).

Sub-pathway: D-ribose 5-phosphate from D-ribulose 5-phosphate (non-oxidative stage)
Step 1 of 1: ribose-5-phosphate isomerase (EC 5.3.1.6). Genes: rpiA (RAMLITH_00720, A0A7X6I4G2)
  aldehydo-D-ribose 5-phosphate = D-ribulose 5-phosphate [RHEA:14657]

Sub-pathway: D-glyceraldehyde 3-phosphate and beta-D-fructose 6-phosphate from D-ribose 5-phosphate and D-xylulose 5-phosphate (non-oxidative stage)
Step 2 of 3: transaldolase (EC 2.2.1.2). Genes: tal (RAMLITH_18415, A0A7X6DIL0)
  D-sedoheptulose 7-phosphate + D-glyceraldehyde 3-phosphate = D-erythrose 4-phosphate + beta-D-fructose 6-phosphate [RHEA:17053]

Sub-pathway: D-ribulose 5-phosphate from D-glucose 6-phosphate (oxidative stage)
Step 1 of 3: glucose-6-phosphate dehydrogenase (NADP(+)) (EC 1.1.1.49); glucose-6-phosphate dehydrogenase [NAD(P)(+)] (EC 1.1.1.363). Genes: zwf (RAMLITH_18420, A0A7X6DIJ1)
  D-glucose 6-phosphate + NADP(+) = 6-phospho-D-glucono-1,5-lactone + NADPH + H(+) [RHEA:15841]

Not placed at a step:
Other members. Genes: gnd (RAMLITH_03180, A0A7X6DCT4)
